Organism: Saccharomonospora viridis DSM 43017, genome GCF_000023865.1 (Actinomycetota); 12 of 18 orthologous groups of one pathway present.

- GlpA, Glycerol-3-phosphate dehydrogenase (COG0578; EC 1.1.5.3): SVIR_RS02835 (WP_012796079.1, 587 aa), SVIR_RS10390 (WP_041322779.1, 571 aa), SVIR_RS16290 (WP_015787603.1, 522 aa)
  a quinone + sn-glycerol 3-phosphate = dihydroxyacetone phosphate + a quinol
- GpsA, Glycerol-3-phosphate dehydrogenase (COG0240; EC 1.1.1.94): SVIR_RS04445 (WP_012796400.1, 336 aa)
  (1) sn-glycerol 3-phosphate + NAD(+) = dihydroxyacetone phosphate + NADH + H(+). (2) sn-glycerol 3-phosphate + NADP(+) = dihydroxyacetone phosphate + NADPH + H(+)
- DAK1, Dihydroxyacetone kinase (COG2376; EC 2.7.1.29;EC 2.7.1.121): SVIR_RS14010 (WP_015787161.1, 581 aa), SVIR_RS14345 (WP_015787227.1, 207 aa), SVIR_RS14350 (WP_015787228.1, 332 aa), SVIR_RS15685 (WP_015787491.1, 573 aa)
  dihydroxyacetone + ATP = dihydroxyacetone phosphate + ADP + H(+); dihydroxyacetone + phosphoenolpyruvate = dihydroxyacetone phosphate + pyruvate
- Idi, Isopentenyldiphosphate isomerase (COG1443; EC 5.3.3.2): SVIR_RS18355 (WP_015788000.1, 212 aa)
  isopentenyl diphosphate = dimethylallyl diphosphate
- LldD, Isopentenyl-diphosphate delta-isomerase (COG1304; EC 5.3.3.2): SVIR_RS06550 (WP_015785703.1, 388 aa)
  isopentenyl diphosphate = dimethylallyl diphosphate
- Dxr, 1-deoxy-D-xylulose 5-phosphate reductoisomerase (COG0743; EC 1.1.1.267): SVIR_RS04865 (WP_012796484.1, 401 aa)
  2-C-methyl-D-erythritol 4-phosphate + NADP(+) = 1-deoxy-D-xylulose 5-phosphate + NADPH + H(+)
- IspA, Geranylgeranyl pyrophosphate synthase (COG0142; EC 2.5.1.10): SVIR_RS01625 (WP_037309867.1, 339 aa), SVIR_RS11265 (WP_015786630.1, 335 aa), SVIR_RS13640 (WP_015787086.1, 361 aa)
  isopentenyl diphosphate + (2E)-geranyl diphosphate = (2E,6E)-farnesyl diphosphate + diphosphate
- IspD, 2-C-methyl-D-erythritol 4-phosphate cytidylyltransferase (COG1211; EC 2.7.7.60): SVIR_RS05160 (WP_015785429.1, 240 aa), SVIR_RS17190 (WP_015787781.1, 220 aa)
  2-C-methyl-D-erythritol 4-phosphate + CTP + H(+) = 4-CDP-2-C-methyl-D-erythritol + diphosphate
- IspE, 4-diphosphocytidyl-2-C-methyl-D-erythritol 2-phosphate synthase (COG1947; EC 2.7.1.148): SVIR_RS15865 (WP_015787525.1, 308 aa)
  4-CDP-2-C-methyl-D-erythritol + ATP = 4-CDP-2-C-methyl-D-erythritol 2-phosphate + ADP + H(+)
- IspF, 2-C-methyl-D-erythritol 2,4-cyclodiphosphate synthase (COG0245; EC 4.6.1.12): SVIR_RS17195 (WP_015787782.1, 157 aa)
  4-CDP-2-C-methyl-D-erythritol 2-phosphate = 2-C-methyl-D-erythritol 2,4-cyclic diphosphate + CMP
- IspG, 4-hydroxy-3-methylbut-2-enyl diphosphate synthase IspG/GcpE (COG0821; EC 1.17.7.1;EC 1.17.7.3): SVIR_RS04875 (WP_012796486.1, 383 aa)
  (2E)-4-hydroxy-3-methylbut-2-enyl diphosphate + 2 oxidized [2Fe-2S]-[ferredoxin] + H2O = 2-C-methyl-D-erythritol 2,4-cyclic diphosphate + 2 reduced [2Fe-2S]-[ferredoxin] + H(+); (2E)-4-hydroxy-3-methylbut-2-enyl diphosphate + oxidized [flavodoxin] + H2O + 2 H(+) = 2-C-methyl-D-erythritol 2,4-cyclic diphosphate + reduced [flavodoxin]
- IspH, 4-Hydroxy-3-methylbut-2-enyl diphosphate reductase IspH (COG0761; EC 1.17.7.4): SVIR_RS15390 (WP_015787433.1, 327 aa)
  (1) isopentenyl diphosphate + 2 oxidized [2Fe-2S]-[ferredoxin] + H2O = (2E)-4-hydroxy-3-methylbut-2-enyl diphosphate + 2 reduced [2Fe-2S]-[ferredoxin] + 2 H(+). (2) dimethylallyl diphosphate + 2 oxidized [2Fe-2S]-[ferredoxin] + H2O = (2E)-4-hydroxy-3-methylbut-2-enyl diphosphate + 2 reduced [2Fe-2S]-[ferredoxin] + 2 H(+)
Not found in this genome: GldA (COG0371), PksG (COG3425), HMG1 (COG1257), ERG12 (COG1577), ERG8 (COG3890), MVD1 (COG3407)

Pathway or system: Isoprenoid biosynthesis.
